trans, trans-farnesyl diphosphate biosynthesis

Organism: Marchantia polymorpha
Source: MpolymorphaCyc enzyme list, placed on PMN pathways by enzyme name (computationally predicted pathway/genome database)

Reactions in order:
1. prenyl diphosphate <=> 3-methylbut-3-en-1-yl diphosphate (EC 5.3.3.2; IPPISOM-RXN)
   enzyme: isopentenyl-diphosphate Delta-isomerase, encoded by Mapoly0066s0080, Mapoly0059s0059
2. prenyl diphosphate + 3-methylbut-3-en-1-yl diphosphate => geranyl diphosphate + diphosphate (EC 2.5.1.1; GPPSYN-RXN)
   enzyme: geranyl diphosphate synthase, encoded by Mapoly0043s0003, Mapoly0024s0031, Mapoly0142s0037, Mapoly0142s0042
3. geranyl diphosphate + 3-methylbut-3-en-1-yl diphosphate => (2E,6E)-farnesyl diphosphate + diphosphate (EC 2.5.1.10; FPPSYN-RXN)
   enzyme: farnesyl diphosphate synthase, encoded by Mapoly0024s0031
   follows step 1

Genes (6): Mapoly0066s0080, Mapoly0059s0059, Mapoly0043s0003, Mapoly0024s0031, Mapoly0142s0037, Mapoly0142s0042

Identifier: PWY-5123
Synonyms: FPP biosynthesis
Pathway class: All-Trans-Farnesyl-PP-Biosynthesis
Part of: superpathway of geranylgeranyldiphosphate biosynthesis I (via mevalonate); superpathway of geranylgeranyl diphosphate biosynthesis II (via MEP)
Linked pathways: prenyl diphosphate -> methylerythritol phosphate pathway I
Evidence in the reference record: experimental

Summary (from the reference record of this pathway):
General Information: Farnesyl pyrophosphate (FPP) is a crucial compound involved in the biosynthesis of a variety of terpenoids including sesquiterpenoids and sterols. Moreover, FPP is also used in posttranslational modifications of proteins (farnesylation) which is believed to act as a membrane attachment device. The biosynthesis of FPP is largely thought to occur in the cytosol where sesquiterpenoids and sterols are produced. This cytosolic FPP is synthesized from the condensation of DMAPP (dimethylallyl pyrophosphate) and two molecules of IPP (isopentenyl pyrophosphate) originating from the mevalonate pathway I [PMID 16179482, 11289612]. However, FPP is also found in other plant organelles (plastids and mitochondria [PMID 14630967, 16179482]) where IPP and DMAPP may also originate from the methylerythritol phosphate pathway I instead of the mevalonate pathway. The synthesis of FPP is the result of two head-to-tail condensation reactions: first GPP (geranyl pyrophosphate) is formed from the condensation of DMAPP and IPP; another IPP molecule is then added to form FPP.
